Organism: Penicilliopsis zonata CBS 506.65. Proteins placed by automatic annotation (unreviewed entries).

Sub-pathway: CO(2) and NH(3) from urea (urease route)
Step 1 of 1: urease (EC 3.5.1.5). Genes: ASPZODRAFT_15230 (A0A1L9SL29)
  urea + 2 H2O + H(+) = hydrogencarbonate + 2 NH4(+) [RHEA:20557]

Pathway: urea degradation (nitrogen metabolism) in Penicilliopsis zonata CBS 506.65.
